# Solute transport > primary active transport > P-type ATPase superfamily > P4 family

Organism: Trifolium pratense
Source: MapMan bin assignment (PLAZA 5.0)

Solute transport > primary active transport > P-type ATPase superfamily > P4 family > phospholipid flippase complex (21):
TPR.G6556, TPR.G6498, TPR.G31004, TPR.G28186, TPR.G37139, TPR.G12216, TPR.G30660, TPR.G2808, TPR.G24804, TPR.G28433, TPR.G25493, TPR.G31224, TPR.G2666, TPR.G31253, TPR.G30650, TPR.G7890, TPR.G26748, TPR.G9408, TPR.G2276, TPR.G35750, TPR.G28077

Identifier: 24.1.2.4
Parent bin: Solute transport > primary active transport > P-type ATPase superfamily
Child terms with annotated genes: Solute transport > primary active transport > P-type ATPase superfamily > P4 family > phospholipid flippase complex (21)
